Biotin metabolism - Flagellatimonas centrodinii
KEGG pathway fce00780
Organism: Flagellatimonas centrodinii (Prokaryotes > Bacteria > other Gammaproteobacteria > Flagellatimonas)
Derived from the reference map by orthology, which does not show that the pathway is active here.
Class: Metabolism > Metabolism of cofactors and vitamins

Biotin (vitamin H or vitamin B7) is the essential cofactor of biotin-dependent carboxylases, such as pyruvate carboxylase and acetyl-CoA carboxylase. Mammals cannot synthesize biotin, while in bacteria, fungi, and plants it is synthesized from pimelate thioester through different pathways. In E. coli and many organisms, pimelate thioester is derived from malonyl-ACP. The pathway starts with the methylation to malonyl-ACP methyl ester, followed by the fatty acid chain elongation cycle to form pimeloyl-ACP methyl ester, which is then demethylated to form pimeloyl-ACP. Pimeloyl-ACP is converted to biotin through the final four steps in the biotin bicyclic ring assembly, which are conserved among biotin-producing organisms. In B. subtilis, biotin is derived from pimeloyl-ACP formed by oxidative cleavage of long-chain acyl-ACPs. Some bacteria synthesize biotin from pimeloyl-CoA derived from pimelate. Biotin is covalently attached to biotin-dependent carboxylase by biotin protein ligase, also known as holocarboxylase synthase in mammals, to form an active holocarboxylase. After degradation of the biotinylated carboxylase into biocytin, it is further degraded by biotinidase to release free biotin, which is recycled in holocarboxylase synthesis. Biotin is catabolized by beta-oxidation of the valeric acid side chain or oxidation of sulfur in the heterocyclic ring.

Biotin biosynthesis, pimeloyl-ACP/CoA => biotin (module M00123, complete in this genome)
1. Pimeloyl-[acyl-carrier protein] => 8-Amino-7-oxononanoate. Pimeloyl-[acyl-carrier protein] + L-Alanine <=> 8-Amino-7-oxononanoate + Acyl-carrier protein + CO2 (R10124, EC 2.3.1.47). Catalysed by 8-amino-7-oxononanoate synthase: bioF (JN531_002475).
2. New starting compound: Pimeloyl-CoA => 8-Amino-7-oxononanoate. Pimeloyl-CoA + L-Alanine <=> 8-Amino-7-oxononanoate + CoA + CO2 (R03210, EC 2.3.1.47). Catalysed by 8-amino-7-oxononanoate synthase: bioF.
3. 8-Amino-7-oxononanoate => 7,8-Diaminononanoate. S-Adenosyl-L-methionine + 8-Amino-7-oxononanoate <=> S-Adenosyl-4-methylthio-2-oxobutanoate + 7,8-Diaminononanoate (R03231, EC 2.6.1.62). Catalysed by adenosylmethionine---8-amino-7-oxononanoate aminotransferase: JN531_010570.
4. 7,8-Diaminononanoate => Dethiobiotin. ATP + 7,8-Diaminononanoate + CO2 <=> ADP + Orthophosphate + Dethiobiotin (R03182, EC 6.3.3.3). Catalysed by dethiobiotin synthetase: bioD (JN531_002445).
5. Dethiobiotin => Biotin. Dethiobiotin + Sulfur donor + 2 S-Adenosyl-L-methionine + 2 e- + 2 H+ <=> Biotin + 2 L-Methionine + 2 5'-Deoxyadenosine (R01078, EC 2.8.1.6). Catalysed by biotin synthase: bioB (JN531_002480).

Pimeloyl-ACP biosynthesis, BioC-BioH pathway, malonyl-ACP => pimeloyl-ACP (module M00572, partly present)
1. Malonyl-[acyl-carrier protein] => Malonyl-[acp] methyl ester. Reaction R09543. No gene is listed for this step.
2. Malonyl-[acp] methyl ester => 3-Ketoglutaryl-[acp] methyl ester. Malonyl-[acp] methyl ester + Malonyl-[acyl-carrier protein] <=> 3-Ketoglutaryl-[acp] methyl ester + CO2 + Acyl-carrier protein (R10115, EC 2.3.1.179). Catalysed by 3-oxoacyl-[acyl-carrier-protein] synthase II: fabF (JN531_014260).
3. 3-Ketoglutaryl-[acp] methyl ester => 3-Hydroxyglutaryl-[acp] methyl ester. 3-Ketoglutaryl-[acp] methyl ester + NADPH + H+ <=> 3-Hydroxyglutaryl-[acp] methyl ester + NADP+ (R10116, EC 1.1.1.100). Catalysed by 3-oxoacyl-[acyl-carrier protein] reductase: JN531_005390, fabG (JN531_014250), JN531_014305.
4. 3-Hydroxyglutaryl-[acp] methyl ester => Enoylglutaryl-[acp] methyl ester. 3-Hydroxyglutaryl-[acp] methyl ester <=> Enoylglutaryl-[acp] methyl ester + H2O (R10117, EC 4.2.1.59). Catalysed by 3-hydroxyacyl-[acyl-carrier-protein] dehydratase: fabZ (JN531_013580).
5. Enoylglutaryl-[acp] methyl ester => Glutaryl-[acp] methyl ester. Enoylglutaryl-[acp] methyl ester + NADPH + H+ <=> Glutaryl-[acp] methyl ester + NADP+ (R10118, EC 1.3.1.10). Catalysed by enoyl-[acyl-carrier protein] reductase I: JN531_001280.
6. Glutaryl-[acp] methyl ester => 3-Ketopimeloyl-[acp] methyl ester. Glutaryl-[acp] methyl ester + Malonyl-[acyl-carrier protein] <=> 3-Ketopimeloyl-[acp] methyl ester + CO2 + Acyl-carrier protein (R10119, EC 2.3.1.179). Catalysed by 3-oxoacyl-[acyl-carrier-protein] synthase II: fabF.
7. 3-Ketopimeloyl-[acp] methyl ester => 3-Hydroxypimeloyl-[acp] methyl ester. 3-Ketopimeloyl-[acp] methyl ester + NADPH + H+ <=> 3-Hydroxypimeloyl-[acp] methyl ester + NADP+ (R10120, EC 1.1.1.100). Catalysed by 3-oxoacyl-[acyl-carrier protein] reductase: JN531_005390, fabG, JN531_014305.
8. 3-Hydroxypimeloyl-[acp] methyl ester => Enoylpimeloyl-[acp] methyl ester. 3-Hydroxypimeloyl-[acp] methyl ester <=> Enoylpimeloyl-[acp] methyl ester + H2O (R10121, EC 4.2.1.59). Catalysed by 3-hydroxyacyl-[acyl-carrier-protein] dehydratase: fabZ.
9. Enoylpimeloyl-[acp] methyl ester => Pimeloyl-[acyl-carrier protein] methyl ester. Enoylpimeloyl-[acp] methyl ester + NADPH + H+ <=> Pimeloyl-[acyl-carrier protein] methyl ester + NADP+ (R10122, EC 1.3.1.10). Catalysed by enoyl-[acyl-carrier protein] reductase I: JN531_001280.
10. Pimeloyl-[acyl-carrier protein] methyl ester => Pimeloyl-[acyl-carrier protein]. Reaction R09725. No gene is listed for this step.

Further reactions
* 8-Amino-7-(carboxyamino)nonanoate => Dethiobiotin. 8-Amino-7-(carboxyamino)nonanoate + ATP <=> Dethiobiotin + ADP + Orthophosphate (R12934, EC 6.3.3.3). Catalysed by dethiobiotin synthetase: bioD.
* Biotin => Biotinyl-5'-AMP. ATP + Biotin <=> Diphosphate + Biotinyl-5'-AMP (R01074, EC 6.3.4.15). Catalysed by BirA family transcriptional regulator, biotin operon repressor / biotin---[acetyl-CoA-carboxylase] ligase: JN531_008950.
* Biotinyl-5'-AMP => Holo-[carboxylase]. Biotinyl-5'-AMP + Apo-[carboxylase] <=> AMP + Holo-[carboxylase] (R05145, EC 6.3.4.15). Catalysed by BirA family transcriptional regulator, biotin operon repressor / biotin---[acetyl-CoA-carboxylase] ligase: JN531_008950.

Modules complete in this genome
* Biotin biosynthesis, pimeloyl-ACP/CoA => biotin (M00123)
